Organism: Saccharophagus degradans 2-40, genome GCF_000013665.1 (Gammaproteobacteria); 10 of 12 orthologous groups of one pathway present.

- ModB, ABC-type molybdate transport system, permease component (COG4149): SDE_RS22870 (WP_041325828.1, 228 aa)
- ModC, ABC-type molybdate transport system, ATPase component (COG4148): SDE_RS14900 (WP_011469320.1, 362 aa)
- MoaA, GTP 3',8-cyclase MoaA (COG2896; EC 4.1.99.22): SDE_RS12350 (WP_011468834.1, 331 aa)
  GTP + AH2 + S-adenosyl-L-methionine = (8S)-3',8-cyclo-7,8-dihydroguanosine 5'-triphosphate + 5'-deoxyadenosine + L-methionine + A + H(+)
- MoaC, Molybdenum cofactor biosynthesis enzyme MoaC (COG0315; EC 4.6.1.17): SDE_RS13660 (WP_011469085.1, 160 aa)
  (8S)-3',8-cyclo-7,8-dihydroguanosine 5'-triphosphate = cyclic pyranopterin phosphate + diphosphate
- MoaE, Molybdopterin synthase catalytic subunit MoaE (COG0314; EC 2.8.1.12): SDE_RS13670 (WP_011469087.1, 145 aa)
  2 [molybdopterin-synthase sulfur-carrier protein]-C-terminal-Gly-aminoethanethioate + cyclic pyranopterin phosphate + H2O = molybdopterin + 2 [molybdopterin-synthase sulfur-carrier protein]-C-terminal Gly-Gly + 2 H(+)
- MoaD, Molybdopterin synthase sulfur carrier subunit MoaD (COG1977; EC 2.8.1.12): SDE_RS13665 (WP_011469086.1, 88 aa)
  2 [molybdopterin-synthase sulfur-carrier protein]-C-terminal-Gly-aminoethanethioate + cyclic pyranopterin phosphate + H2O = molybdopterin + 2 [molybdopterin-synthase sulfur-carrier protein]-C-terminal Gly-Gly + 2 H(+)
- MobA, Molybdopterin-guanine dinucleotide biosynthesis protein A (COG0746; EC 2.7.7.77): SDE_RS11820 (WP_011468737.1, 222 aa)
  Mo-molybdopterin + GTP + H(+) = Mo-molybdopterin guanine dinucleotide + diphosphate
- ThiF, Molybdopterin biosynthesis adenylyltransferase (COG0476; EC 2.7.7.80): SDE_RS01105 (WP_011466696.1, 735 aa), SDE_RS03290 (WP_011467098.1, 248 aa)
  [molybdopterin-synthase sulfur-carrier protein]-C-terminal Gly-Gly + ATP + H(+) = [molybdopterin-synthase sulfur-carrier protein]-C-terminal Gly-Gly-AMP + diphosphate
- MoeA, Molybdopterin Mo-transferase (COG0303; EC 2.10.1.1): SDE_RS12360 (WP_011468836.1, 410 aa)
  adenylyl-molybdopterin + molybdate = Mo-molybdopterin + AMP + H(+)
- MoaB, Molybdopterin adenylyltransferase MoaB/MogA (COG0521; EC 2.7.7.75): SDE_RS12355 (WP_011468835.1, 169 aa)
  molybdopterin + ATP + H(+) = adenylyl-molybdopterin + diphosphate
Not found in this genome: ModA (COG0725), MobB (COG1763)

Pathway or system: Molybdopterin biosynthesis.
